Organism: Campylobacter blaseri. Proteins placed by automatic annotation (unreviewed entries).

Member. Genes: hypF (CQ405_08420, A0A2P8QYT9)
  C-terminal L-cysteinyl-[HypE protein] + carbamoyl phosphate + ATP + H2O = C-terminal S-carboxamide-L-cysteinyl-[HypE protein] + AMP + phosphate + diphosphate + H(+) [RHEA:55636]

Pathway: [NiFe] hydrogenase maturation (protein modification) in Campylobacter blaseri.
